Protein homeostasis > autophagy > nucleation complexes > regulatory kinase component VPS15
Punica granatum, MapMan bin assignment (PLAZA 5.0)

Identifier: 19.3.2.4
Parent bin: Protein homeostasis > autophagy > nucleation complexes

Genes assigned to this bin (1):
- PGR102G2506
